A KEGG organism pathway
Organism: Corynebacterium phocae (Prokaryotes > Bacteria > Actinomycetota > Corynebacterium)
The steps and any description are KEGG's general ones. This genome's genes are matched to them by orthology.

Reaction sequence 1:
(1) D-Glucose 1-phosphate => dTDP-glucose. dTTP + D-Glucose 1-phosphate <=> Diphosphate + dTDP-glucose (R02328, EC 2.7.7.24). Catalysed by glucose-1-phosphate thymidylyltransferase: CPHO_01275.
(2) dTDP-glucose => dTDP-4-oxo-6-deoxy-D-glucose. dTDP-glucose <=> dTDP-4-oxo-6-deoxy-D-glucose + H2O (R06513, EC 4.2.1.46). Catalysed by dTDP-glucose 4,6-dehydratase: CPHO_01285.
(3) dTDP-4-oxo-6-deoxy-D-glucose <=> dTDP-4-dehydro-beta-L-rhamnose (R06514, EC 5.1.3.13). Catalysed by dTDP-4-dehydrorhamnose 3,5-epimerase/reductase: CPHO_01280.
(4) dTDP-4-dehydro-beta-L-rhamnose => dTDP-L-rhamnose. dTDP-L-rhamnose + NADP+ <=> dTDP-4-dehydro-beta-L-rhamnose + NADPH + H+ (R02777, EC 1.1.1.133). Catalysed by dTDP-4-dehydrorhamnose 3,5-epimerase/reductase: CPHO_01280.

Reaction sequence 2:
(1) UDP-N-acetyl-alpha-D-glucosamine <=> UDP-N-acetyl-D-mannosamine (R00420, EC 5.1.3.14). Catalysed by UDP-N-acetylglucosamine 2-epimerase (non-hydrolysing): CPHO_03595.
(2) UDP-N-acetyl-D-mannosamine => UDP-N-acetyl-D-mannosaminouronate. UDP-N-acetyl-D-mannosamine + 2 NAD+ + H2O <=> UDP-N-acetyl-D-mannosaminouronate + 2 NADH + 2 H+ (R03317, EC 1.1.1.336). Catalysed by UDP-N-acetyl-D-mannosaminuronic acid dehydrogenase: CPHO_03695.

Further reactions:
UDP-glucose => UDP-glucuronate. UDP-glucose + H2O + 2 NAD+ <=> UDP-glucuronate + 2 NADH + 2 H+ (R00286, EC 1.1.1.22). Catalysed by UDPglucose 6-dehydrogenase: CPHO_11190.
D-Glucose 1-phosphate <=> UDP-glucose. UTP + D-Glucose 1-phosphate <=> Diphosphate + UDP-glucose (R00289, EC 2.7.7.9). Catalysed by UTP--glucose-1-phosphate uridylyltransferase: CPHO_08765.
N-Acetyl-alpha-D-glucosamine 1-phosphate => UDP-N-acetyl-alpha-D-glucosamine. UTP + N-Acetyl-alpha-D-glucosamine 1-phosphate <=> Diphosphate + UDP-N-acetyl-alpha-D-glucosamine (R00416, EC 2.7.7.23). Catalysed by bifunctional UDP-N-acetylglucosamine pyrophosphorylase / glucosamine-1-phosphate N-acetyltransferase: glmU (CPHO_08580).

Other genes on the map:
CPHO_05215: UDP-glucose 4-epimerase [K01784; EC 5.1.3.2]
CPHO_11590: UDP-galactopyranose mutase [K01854; EC 5.4.99.9]
CPHO_09585: mannose-6-phosphate isomerase [K01809; EC 5.3.1.8]
manB (CPHO_09605): phosphomannomutase [K01840; EC 5.4.2.8]
CPHO_01965: phosphomannomutase [K01840; EC 5.4.2.8]

Compounds on the reference map, across all species:
UDP-glucose; UDP-N-acetyl-alpha-D-glucosamine; UDP-alpha-D-galactose; D-Fructose 6-phosphate; GDP-mannose; D-Glucose 1-phosphate; CMP-N-acetylneuraminate; UDP-glucuronate; UDP-N-acetyl-D-galactosamine; N-Acetylneuraminate; D-Mannose 6-phosphate; GDP-L-fucose; CDP-glucose; UDP-D-galacturonate; D-Mannose 1-phosphate; N-Acetyl-D-mannosamine; dTDP-4-dehydro-beta-L-rhamnose; dTDP-glucose; UDP-N-acetyl-D-mannosamine; CDP-4-dehydro-6-deoxy-D-glucose; GDP-4-dehydro-6-deoxy-D-mannose; CDP-abequose; UDP-L-iduronate; GDP-6-deoxy-D-talose; GDP-6-deoxy-D-mannose; dTDP-6-deoxy-beta-L-talose; dTDP-L-rhamnose; CDP-3,6-dideoxy-D-glucose; CDP-3,6-dideoxy-D-mannose; UDP-alpha-D-galactofuranose; dTDP-4-amino-4,6-dideoxy-D-glucose; CDP-4-dehydro-3,6-dideoxy-D-glucose; dTDP-4-amino-4,6-dideoxy-D-galactose; N-Acetyl-alpha-D-glucosamine 1-phosphate; UDP-N-acetyl-2-amino-2-deoxy-D-glucuronate; UDP-2-acetamido-4-dehydro-2,6-dideoxyglucose; UDP-2-acetamido-4-amino-2,4,6-trideoxy-alpha-D-glucose; dTDP-4-acetamido-4,6-dideoxy-D-glucose; UDP-N-acetyl-D-mannosaminouronate; dTDP-D-fucose; dTDP-4-oxo-6-deoxy-D-glucose; dTDP-3-oxo-6-deoxy-D-glucose; dTDP-3-amino-3,6-dideoxy-D-glucose; UDP-N-acetyl-D-galactosaminuronic acid; CDP-4-dehydro-3,6-dideoxy-D-glucose epimer; CDP-ascarylose; UDP-2,3-diacetamido-2,3-dideoxy-alpha-D-glucuronate; UDP-2,3-diacetamido-2,3-dideoxy-alpha-D-mannuronate; UDP-2-acetamido-2,6-dideoxy-beta-L-arabino-hexos-4-ulose; dTDP-3-amino-3,6-dideoxy-alpha-D-galactopyranose; dTDP-3-dehydro-6-deoxy-alpha-D-galactopyranose; UDP-4-amino-4,6-dideoxy-N-acetyl-beta-L-altrosamine; UDP-2,4-bis(acetamido)-2,4,6-trideoxy-beta-L-altropyranose; 2,4-Bis(acetamido)-2,4,6-trideoxy-beta-L-altropyranose; Pseudaminic acid; CMP-pseudaminic acid; dTDP-3-acetamido-3,6-dideoxy-alpha-D-galactopyranose; UDP-2-acetamido-3-amino-2,3-dideoxy-alpha-D-glucuronate; UDP-2-acetamido-2-deoxy-alpha-D-ribo-hex-3-uluronate; dTDP-4-acetamido-4,6-dideoxy-alpha-D-galactose; GDP-4-dehydro-3,6-dideoxy-alpha-D-mannose; GDP-beta-L-colitose; GDP-4-amino-4,6-dideoxy-alpha-D-mannose; GDP-4-acetamido-4,6-dideoxy-alpha-D-mannose; dTDP-alpha-D-fucofuranose; UDP-2-acetamido-2,6-dideoxy-beta-L-talose; UDP-2-acetamido-2,6-dideoxy-beta-L-lyxo-4-hexulose; UDP-N-acetyl-beta-L-fucosamine; UDP-2-acetamido-2-deoxy-alpha-D-galacturonamide; UDP-2,3-dideoxy-2-acetamido-3-acetamidino-alpha-D-mannuronic acid; UDP-2-acetamido-4-(D-alanylamino)-2,4,6-trideoxy-alpha-D-glucopyranose; UDP-2-acetamido-4-(D-alanylamino)-2,4,6-trideoxy-alpha-D-mannopyranose; 2-Acetamido-4-(D-alanylamino)-2,4,6-trideoxy-D-mannopyranose; 5-N-Acetyl-7-N-(D-alanyl)-legionaminic acid; CMP-5-N-acetyl-7-N-(D-alanyl)-legionaminic acid; UDP-2,4-diacetamido-2,4,6-trideoxy-beta-L-idose; UDP-2,4-diacetamido-2,4,6-trideoxy-beta-L-gulose; 2,4-Diacetamido-2,4,6-trideoxy-beta-L-gulose; 5,7-Diacetamido-3,5,7,9-tetradeoxy-L-glycero-D-galacto-non-2-ulosonic acid; CMP-5,7-diacetamido-3,5,7,9-tetradeoxy-L-glycero-D-galacto-non-2-ulosonic acid; dTDP-3-acetamido-3,6-dideoxy-alpha-D-glucose; UDP-2-acetamido-2,6-dideoxy-beta-L-mannose; UDP-2-acetamido-2,6-dideoxy-beta-L-glucose; UDP-2-acetamido-2,6-dideoxy-alpha-D-galactose; UDP-2-acetamido-2,6-dideoxy-alpha-D-glucose; UDP-2,6-dideoxy-2-acetamidino-beta-L-galactose; UDP-4-amino-4,6-dideoxy-N-acetyl-beta-L-idosamine; GDP-N-formyl-alpha-D-perosamine; UDP-2-acetamido-4-amino-2,4,6-trideoxy-D-galactose; UDP-2-acetamido-2-deoxy-L-altruronic acid

This pathway is O-Antigen nucleotide sugar biosynthesis - Corynebacterium phocae.
KEGG pathway cpho00541
Class: Metabolism > Glycan biosynthesis and metabolism

The O-antigen is a repetitive glycan polymer with a repeat unit of two to six sugar residues, and comprises the outermost and immunogenic domain of the lipopolysaccharide (map00540). Most of the sugar residues are derived from nucleotide sugars and the genes for their biosynthesis seem to be well conserved among Gram-negative bacterial species. They include UDP-sugars synthesized from Glc-1P via UDP-Glc or from GlcNAc-1P via UDP-GlcNAc, GDP-sugars synthesized from Fru-6P via GDP-Man, and dTDP-sugars and CDP-sugars synthesized from Glc-1P via dTDP-Glc and CDP-Glc, respectively. CMP-sugars are also synthesized from UDP-GlcNAc. The O-antigen nucleotide sugar biosynthesis genes often form gene clusters with glycosyltransferase genes and other processing genes such as for translocation and polymerization.

Modules complete in this genome:
dTDP-L-Rha biosynthesis, Glc-1P => dTDP-L-Rha (M00793)
UDP-ManNAcA biosynthesis, UDP-GlcNAc => UDP-ManNAcA (M01014)

Related pathways:
Amino sugar and nucleotide sugar metabolism
